Ubiquinone and other terpenoid-quinone biosynthesis - Megalopta genalis
KEGG pathway mgen00130
Organism: Megalopta genalis (Eukaryotes > Animals > Insects > Hymenoptera)
The steps and any description are KEGG's general ones. This genome's genes are matched to them by orthology.
Class: Metabolism > Metabolism of cofactors and vitamins

Ubiquinone (UQ), also called coenzyme Q, and plastoquinone (PQ) are electron carriers in oxidative phosphorylation and photosynthesis, respectively. The quinoid nucleus of ubiquinone is derived from the shikimate pathway; 4-hydroxybenzoate is directly formed from chorismate in bacteria, while it can be formed from either chorismate or tyrosine in yeast. The following biosynthesis of terpenoid moiety involves reactions of prenylation, decarboxylation, and three hydroxylations alternating with three methylations. The order of these reactions are somewhat different between bacteria and yeast. Phylloquinone (vitamin K1), menaquinone (vitamin K2), and tocopherol (vitamin E) are fat-soluble vitamins. Phylloquinone is a compound present in all photosynthetic plants serving as a cofactor for photosystem I-mediated electron transport. Menaquinone is an obligatory component of the electron-transfer pathway in bacteria.

Ubiquinone biosynthesis, eukaryotes, 4-hydroxybenzoate + polyprenyl-PP => ubiquinone (module M00128, complete in this genome)
Step 1: 4-Hydroxybenzoate + all-trans-Polyprenyl diphosphate => 4-Hydroxy-3-polyprenylbenzoate. all-trans-Polyprenyl diphosphate + 4-Hydroxybenzoate <=> 4-Hydroxy-3-polyprenylbenzoate + Diphosphate (R05000, EC 2.5.1.39). Catalysed by 4-hydroxybenzoate polyprenyltransferase: Coq2 (117220718).
Step 2: 4-Hydroxy-3-polyprenylbenzoate => 3,4-Dihydroxy-5-polyprenylbenzoate. 4-Hydroxy-3-polyprenylbenzoate + 2 Reduced [2Fe-2S] ferredoxin + Oxygen + 2 H+ <=> 3,4-Dihydroxy-5-polyprenylbenzoate + 2 Oxidized [2Fe-2S] ferredoxin + H2O (R08770, EC 1.14.15.45). Catalysed by 4-hydroxy-3-polyprenylbenzoate 5-hydroxylase / 2-methoxy-6-polyprenylphenol 4-hydroxylase: Coq6 (117221403).
Step 3: 3,4-Dihydroxy-5-polyprenylbenzoate => 3-Methoxy-4-hydroxy-5-polyprenylbenzoate. 3,4-Dihydroxy-5-polyprenylbenzoate + S-Adenosyl-L-methionine <=> 3-Methoxy-4-hydroxy-5-polyprenylbenzoate + S-Adenosyl-L-homocysteine (R08771, EC 2.1.1.114). Catalysed by polyprenyldihydroxybenzoate methyltransferase / 3-demethylubiquinol 3-O-methyltransferase: Coq3 (117227011).
Step 4: 3-Methoxy-4-hydroxy-5-polyprenylbenzoate => 2-Polyprenyl-6-methoxyphenol. 3-Methoxy-4-hydroxy-5-polyprenylbenzoate <=> 2-Polyprenyl-6-methoxyphenol + CO2 (R08772, EC 4.1.1.130). Catalysed by 4-hydroxy-3-methoxy-5-polyprenylbenzoate decarboxylase: 117223782.
Step 5: 2-Polyprenyl-6-methoxyphenol => 2-Methoxy-6-all-trans-polyprenyl-1,4-benzoquinol. 2-Polyprenyl-6-methoxyphenol + 2 Reduced [2Fe-2S] ferredoxin + Oxygen + 2 H+ <=> 2-Methoxy-6-all-trans-polyprenyl-1,4-benzoquinol + 2 Oxidized [2Fe-2S] ferredoxin + H2O (R13426, EC 1.14.15.46). Catalysed by 4-hydroxy-3-polyprenylbenzoate 5-hydroxylase / 2-methoxy-6-polyprenylphenol 4-hydroxylase: Coq6.
Step 6: 2-Methoxy-6-all-trans-polyprenyl-1,4-benzoquinol => 5-Methoxy-2-methyl-3-(all-trans-polyprenyl)benzene-1,4-diol. S-Adenosyl-L-methionine + 2-Methoxy-6-all-trans-polyprenyl-1,4-benzoquinol <=> S-Adenosyl-L-homocysteine + 5-Methoxy-2-methyl-3-(all-trans-polyprenyl)benzene-1,4-diol (R09737, EC 2.1.1.201). Catalysed by 2-methoxy-6-polyprenyl-1,4-benzoquinol methylase: Coq5 (117219344).
Step 7: 5-Methoxy-2-methyl-3-(all-trans-polyprenyl)benzene-1,4-diol <=> 2-Polyprenyl-3-methyl-6-methoxy-1,4-benzoquinone. Reaction R13456. No gene is listed for this step.
Step 8: 2-Polyprenyl-3-methyl-6-methoxy-1,4-benzoquinone => 2-Polyprenyl-3-methyl-5-hydroxy-6-methoxy-1,4-benzoquinone. 2-Polyprenyl-3-methyl-6-methoxy-1,4-benzoquinone + NADH + Oxygen <=> 2-Polyprenyl-3-methyl-5-hydroxy-6-methoxy-1,4-benzoquinone + NAD+ + H2O (R13408, EC 1.14.13.253). Catalysed by 3-demethoxyubiquinone 3-hydroxylase (NADH): Coq7 (117221262).
Step 9: 2-Polyprenyl-3-methyl-5-hydroxy-6-methoxy-1,4-benzoquinone <=> Ubiquinone. 2-Polyprenyl-3-methyl-5-hydroxy-6-methoxy-1,4-benzoquinone + S-Adenosyl-L-methionine <=> Ubiquinone + S-Adenosyl-L-homocysteine (R08781, EC 2.1.1.64). Catalysed by polyprenyldihydroxybenzoate methyltransferase / 3-demethylubiquinol 3-O-methyltransferase: Coq3.

Further reactions
5-Methoxy-2-methyl-3-(all-trans-polyprenyl)benzene-1,4-diol => 3-Demethylubiquinol. 5-Methoxy-2-methyl-3-(all-trans-polyprenyl)benzene-1,4-diol + Reduced acceptor + Oxygen <=> 3-Demethylubiquinol + Acceptor + H2O (R12067, EC 1.14.99.60). Catalysed by 3-demethoxyubiquinol 3-hydroxylase: Coq7.
Phylloquinol => Vitamin K1 epoxide. Gla protein + Vitamin K1 epoxide + H2O <=> Gla protein precursor + Phylloquinol + CO2 + Oxygen (R05144, EC 4.1.1.90). Catalysed by vitamin K-dependent gamma-carboxylase: GC (117225787).
Vitamin K1 epoxide => Phylloquinone. Phylloquinone + Oxidized dithiothreitol + H2O <=> Vitamin K1 epoxide + Dithiothreitol (R03511, EC 1.17.4.4). Catalysed by vitamin-K-epoxide reductase (warfarin-sensitive): Vkor (117229918).
Links 2-Polyprenyl-3-methyl-6-methoxy-1,4-benzoquinone and 2-Polyprenyl-3-methyl-5-hydroxy-6-methoxy-1,4-benzoquinone. 2-Polyprenyl-3-methyl-6-methoxy-1,4-benzoquinone + Reduced acceptor + Oxygen <=> 2-Polyprenyl-3-methyl-5-hydroxy-6-methoxy-1,4-benzoquinone + Acceptor + H2O (R08775, EC 1.14.13.-). Catalysed by 3-demethoxyubiquinol 3-hydroxylase: Coq7.
Menaquinol => 2,3-Epoxymenaquinone. 2,3-Epoxymenaquinone + Gla protein + H2O <=> Menaquinol + Gla protein precursor + CO2 + Oxygen (R09991, EC 4.1.1.90). Catalysed by vitamin K-dependent gamma-carboxylase: GC.
2,3-Epoxymenaquinone => Menaquinone. 2,3-Epoxymenaquinone + Dithiothreitol <=> Menaquinone + Oxidized dithiothreitol + H2O (R09992, EC 1.17.4.4). Catalysed by vitamin-K-epoxide reductase (warfarin-sensitive): Vkor.
L-Tyrosine => 3-(4-Hydroxyphenyl)pyruvate. L-Tyrosine + 2-Oxoglutarate <=> 3-(4-Hydroxyphenyl)pyruvate + L-Glutamate (R00734, EC 2.6.1.5). Catalysed by tyrosine aminotransferase: Tat (117227924).
3-(4-Hydroxyphenyl)pyruvate => Homogentisate. 3-(4-Hydroxyphenyl)pyruvate + Oxygen <=> Homogentisate + CO2 (R02521, EC 1.13.11.27). Catalysed by 4-hydroxyphenylpyruvate dioxygenase: Hpd (117218135).
4-Coumarate => p-Coumaroyl-CoA. ATP + 4-Coumarate + CoA <=> AMP + Diphosphate + p-Coumaroyl-CoA (R01616, EC 6.2.1.12). Catalysed by 4-coumarate--CoA ligase: 117221537, 117223704, 117227848.
2-Hexaprenyl-3-methyl-5-hydroxy-6-methoxy-1,4-benzoquinone => Ubiquinone. 2-Hexaprenyl-3-methyl-5-hydroxy-6-methoxy-1,4-benzoquinone + S-Adenosyl-L-methionine <=> Ubiquinone-6 + S-Adenosyl-L-homocysteine (R02175, EC 2.1.1.64). Catalysed by polyprenyldihydroxybenzoate methyltransferase / 3-demethylubiquinol 3-O-methyltransferase: Coq3.
S-Adenosyl-L-methionine + 3-Demethylubiquinone-9 <=> S-Adenosyl-L-homocysteine + Ubiquinone-9 (R07235, EC 2.1.1.64). Catalysed by polyprenyldihydroxybenzoate methyltransferase / 3-demethylubiquinol 3-O-methyltransferase: Coq3.
2-Polyprenyl-6-methoxyphenol + Oxygen <=> 2-Polyprenyl-6-methoxy-1,4-benzoquinone + H2O (R08773, EC 1.14.13.-). Catalysed by 4-hydroxy-3-polyprenylbenzoate 5-hydroxylase / 2-methoxy-6-polyprenylphenol 4-hydroxylase: Coq6.
2-Polyprenyl-6-methoxy-1,4-benzoquinone + S-Adenosyl-L-methionine <=> 2-Polyprenyl-3-methyl-6-methoxy-1,4-benzoquinone + S-Adenosyl-L-homocysteine (R08774). Catalysed by 2-methoxy-6-polyprenyl-1,4-benzoquinol methylase: Coq5.

Modules complete in this genome
Ubiquinone biosynthesis, eukaryotes, 4-hydroxybenzoate + polyprenyl-PP => ubiquinone (M00128)
